MapMan bin: Protein modification > targeting peptide maturation > endomembrane system > gamma secretase complex
Species: Ceratophyllum demersum
Database: MapMan bin assignment (PLAZA 5.0)
Identifier: 18.11.1.5
Parent bin: Protein modification > targeting peptide maturation > endomembrane system
Child terms with annotated genes: Protein modification > targeting peptide maturation > endomembrane system > gamma secretase complex > catalytic component PS (5); Protein modification > targeting peptide maturation > endomembrane system > gamma secretase complex > component NCT (1); Protein modification > targeting peptide maturation > endomembrane system > gamma secretase complex > component PEN2 (2); Protein modification > targeting peptide maturation > endomembrane system > gamma secretase complex > component APH1 (1)

Protein modification > targeting peptide maturation > endomembrane system > gamma secretase complex > catalytic component PS (5):
CDE02G1024, CDE05G0579, CDE08G1307, CDE09G0594, CDE10G1160

Protein modification > targeting peptide maturation > endomembrane system > gamma secretase complex > component NCT (1):
CDE05G1209

Protein modification > targeting peptide maturation > endomembrane system > gamma secretase complex > component PEN2 (2):
CDE04G1235, CDE12G0205

Protein modification > targeting peptide maturation > endomembrane system > gamma secretase complex > component APH1 (1):
CDE04G1858
